Purine nucleoside salvage in Methylobacterium tarhaniae

Class: Purine metabolism. Proteins placed by automatic annotation (unreviewed entries).

Other members. Genes: VQ03_00930 (A0A0J6TG41)
